# Base excision repair - Salinicola sp. JS01
KEGG pathway sajs03410
Organism: Salinicola sp. JS01 (Prokaryotes > Bacteria > other Gammaproteobacteria > Salinicola)
Projected from a reference pathway through KEGG orthologs, so not all of it need apply to this organism.
Class: Genetic Information Processing > Replication and repair

Genes
* xthA (QO259_07615): exodeoxyribonuclease III [K01142; EC 3.1.11.2]
* QO259_17410: exodeoxyribonuclease III [K01142; EC 3.1.11.2]
* nfo (QO259_11055): deoxyribonuclease IV [K01151; EC 3.1.21.2]
* QO259_04805: DNA-3-methyladenine glycosylase I [K01246; EC 3.2.2.20]
* polA (QO259_01395): DNA polymerase I [K02335; EC 2.7.7.7]
* mutY (QO259_00655): A/G-specific adenine glycosylase [K03575; EC 3.2.2.31]
* ung (QO259_09445): uracil-DNA glycosylase [K03648; EC 3.2.2.27]
* nei (QO259_08230): endonuclease VIII [K05522; EC 3.2.2.-, 4.2.99.18]
* mutM (QO259_14645): bifunctional DNA-formamidopyrimidine glycosylase/DNA-(apurinic or apyrimidinic site) lyase [K10563; EC 3.2.2.23, 4.2.99.18]
* nth (QO259_07005): endonuclease III [K10773; EC 3.2.2.-, 4.2.99.18]
* QO259_07915: AlkA N-terminal domain-containing protein [K13529; EC 3.2.2.21]
